GDP-L-fucose biosynthesis via de novo pathway in Climacteris rufus

Class: Nucleotide-sugar biosynthesis. Proteins placed by automatic annotation (unreviewed entries).

Sub-pathway: GDP-L-fucose from GDP-alpha-D-mannose
Step 1 of 2: GDP-mannose 4,6-dehydratase (EC 4.2.1.47). Genes: Gmds (CLIRUF_R03509, A0A7K6QYS2)
  GDP-alpha-D-mannose = GDP-4-dehydro-alpha-D-rhamnose + H2O [RHEA:23820]
Step 2 of 2: GDP-L-fucose synthase (EC 1.1.1.271). Genes: Tsta3 (CLIRUF_R00001, A0A7K6QSJ5)
  GDP-beta-L-fucose + NADP(+) = GDP-4-dehydro-alpha-D-rhamnose + NADPH + H(+) [RHEA:18885]
